# Protein export - Pseudoduganella flava
KEGG pathway mfla03060
Organism: Pseudoduganella flava (Prokaryotes > Bacteria > Betaproteobacteria > Pseudoduganella)
The steps and any description are KEGG's general ones. This genome's genes are matched to them by orthology.
Class: Genetic Information Processing > Folding, sorting and degradation

Genes:
* secY (GO485_18290): preprotein translocase subunit SecY [K03076]
* secE (GO485_17860): preprotein translocase subunit SecE [K03073]
* secG (GO485_07170): preprotein translocase subunit SecG [K03075]
* secD (GO485_14140): protein translocase subunit SecD [K03072]
* secF (GO485_14135): protein translocase subunit SecF [K03074]
* yajC (GO485_14145): preprotein translocase subunit YajC [K03210]
* yidC (GO485_14485): membrane protein insertase YidC [K03217]
* secA (GO485_21070): preprotein translocase subunit SecA [K03070; EC 7.4.2.8]
* secB (GO485_17475): protein-export chaperone SecB [K03071]
* GO485_12040: signal recognition particle protein [K03106; EC 3.6.5.4]
* ffs (GO485_24835): signal recognition particle sRNA small type [K01983]
* ftsY (GO485_20885): signal recognition particle-docking protein FtsY [K03110]
* tatA (GO485_15060): Sec-independent protein translocase subunit TatA [K03116]
* tatB (GO485_15055): Sec-independent protein translocase subunit TatB [K03117]
* tatC (GO485_15050): twin-arginine translocase subunit TatC [K03118]
* lepB (GO485_06010): signal peptidase I [K03100; EC 3.4.21.89]
* lepB (GO485_20835): signal peptidase I [K03100; EC 3.4.21.89]
* GO485_09740: lipoprotein signal peptidase [K03101; EC 3.4.23.36]
